Path2Models BMID000000141434: Caffeine metabolism
Organism: Sordaria macrospora (strain ATCC MYA-333 / DSM 997 / K(L3346) / K-hell)
6 reactions and 2 genes.
The model assigns no subsystems; reactions are grouped by the KEGG pathway of their KEGG reaction, so a group may be only a fragment of its pathway. Arrows are two-way because the pipeline did not curate directions.

reaction | equation | compartment | EC | gene rule | PMID
1-methylxanthine:oxygen oxidoreductase | hydrogen peroxide + 1-methyluric acid ⇌ 1-methyl-7H-xanthine + H2O + dioxygen | intracellular | 1.17.3.2 | SMAC_04084 | -
R07981 | 2 H2O + 1,3,7-trimethyluric acid + dioxygen ⇌ CO(2) + hydrogen peroxide + 3,6,8-Trimethylallantoin | intracellular | 1.7.3.3 | SMAC_02127 | -
3,7-dimethylxanthine:oxygen oxidoreductase | H2O + dioxygen + theobromine ⇌ hydrogen peroxide + 3,7-dimethyluric acid | intracellular | 1.17.3.2 | SMAC_04084 | -
7-methylxanthine:oxygen oxidoreductase | H2O + dioxygen + 7-methylxanthine ⇌ hydrogen peroxide + 7-methylurate | intracellular | 1.17.3.2 | SMAC_04084 | -
1,7-dimethylxanthine:oxygen oxidoreductase | H2O + dioxygen + 1,7-dimethylxanthine ⇌ hydrogen peroxide + 1,7-dimethyluric acid | intracellular | 1.17.3.2 | SMAC_04084 | -
R07945 | 1,7-dimethylxanthine ⇌ 1,7-dimethyluric acid | intracellular | 1.14.14.1 | SMAC_04084 | -

Genes: SMAC_04084, SMAC_02127